L-lysine biosynthesis via DAP pathway in Streptomyces lasalocidi

Class: Amino-acid biosynthesis. Proteins placed by automatic annotation (unreviewed entries).

Sub-pathway: (S)-tetrahydrodipicolinate from L-aspartate
Step 1 of 4: aspartate kinase (EC 2.7.2.4). Genes: E4U91_18885 (A0A4U5WIX5)
  L-aspartate + ATP = 4-phospho-L-aspartate + ADP [RHEA:23776]
Step 2 of 4: aspartate-semialdehyde dehydrogenase (EC 1.2.1.11). Genes: asd (E4U91_12325, A0A4U5WFX3)
  L-aspartate 4-semialdehyde + phosphate + NADP(+) = 4-phospho-L-aspartate + NADPH + H(+) [RHEA:24284]
Step 3 of 4: 4-hydroxy-tetrahydrodipicolinate synthase (EC 4.3.3.7). Genes: dapA (E4U91_08590, A0A4U5WEB2), dapA (E4U91_25495, A0A4U5WQY5)
  L-aspartate 4-semialdehyde + pyruvate = (2S,4S)-4-hydroxy-2,3,4,5-tetrahydrodipicolinate + H2O + H(+) [RHEA:34171]
Step 4 of 4: 4-hydroxy-tetrahydrodipicolinate reductase (EC 1.17.1.8). Genes: dapB (E4U91_25470, A0A4U5WP79)
  (S)-2,3,4,5-tetrahydrodipicolinate + NADP(+) + H2O = (2S,4S)-4-hydroxy-2,3,4,5-tetrahydrodipicolinate + NADPH + H(+) [RHEA:35331]
  (S)-2,3,4,5-tetrahydrodipicolinate + NAD(+) + H2O = (2S,4S)-4-hydroxy-2,3,4,5-tetrahydrodipicolinate + NADH + H(+) [RHEA:35323]

Sub-pathway: LL-2,6-diaminopimelate from (S)-tetrahydrodipicolinate (succinylase route)
Step 1 of 3: 2,3,4,5-tetrahydropyridine-2,6-dicarboxylate N-succinyltransferase (EC 2.3.1.117). Genes: dapD (E4U91_08605, A0A4U5WEC7)
  (S)-2,3,4,5-tetrahydrodipicolinate + succinyl-CoA + H2O = (S)-2-succinylamino-6-oxoheptanedioate + CoA [RHEA:17325]

Sub-pathway: DL-2,6-diaminopimelate from LL-2,6-diaminopimelate
Step 1 of 1: diaminopimelate epimerase (EC 5.1.1.7). Genes: dapF (E4U91_25770, A0A4U5WLU7)
  (2S,6S)-2,6-diaminopimelate = meso-2,6-diaminopimelate [RHEA:15393]

Sub-pathway: L-lysine from DL-2,6-diaminopimelate
Step 1 of 1: diaminopimelate decarboxylase (EC 4.1.1.20). Genes: lysA (E4U91_23620, A0A4U5WL14)
  meso-2,6-diaminopimelate + H(+) = L-lysine + CO2 [RHEA:15101]
